Pentose and glucuronate interconversions in Oceanobacillus picturae strain S1
Subsystem of AGORA2 Oceanobacillus picturae strain S1, a genome-scale metabolic model of Oceanobacillus picturae strain S1, version 2.01. It holds 8 reactions and 15 genes.
Reactions are grouped by the subsystem they have in other AGORA2 strains.

- L-arabinitol + NADP+ <=> L-arabinose + H+ + NADPH in the cytoplasm. L-arabinitol:NADP oxidoreductase (EC 1.1.1.21), encoded by g.242144.CDS.2387 or g.242144.CDS.1306 or g.242144.CDS.1547 or g.242144.CDS.2463.
- L-arabinose <=> L-Ribulose in the cytoplasm. L-arabinose isomerase (EC 5.3.1.4), encoded by g.242144.CDS.2890 or g.242144.CDS.1473 or g.242144.CDS.1689 or g.242144.CDS.1806.
- 2-Dehydro-3-deoxy-D-gluconate + ATP => 2-Dehydro-3-deoxy-D-gluconate 6-phosphate + ADP + H+ in the cytoplasm. 2-dehydro-3-deoxygluconokinase (EC 2.7.1.178, 2.7.1.45), encoded by g.242144.CDS.1874.
- D-ribose <=> D-ribulose in the cytoplasm. D ribose aldose ketose isomerase, encoded by g.242144.CDS.2305.
- L-Ribulose 5-phosphate <=> L-Xylulose 5-phosphate in the cytoplasm. L-ribulose-5-phosphate 3-epimerase, encoded by g.242144.CDS.2344.
- L-Ribulose 5-phosphate <=> D-xylulose 5-phosphate(2-) in the cytoplasm. L-ribulose-phosphate 4-epimerase (EC 5.1.3.4), encoded by g.242144.CDS.1842.
- H2O + 2 NAD+ + UDPglucose <=> 3 H+ + 2 NADH + UDP-D-glucuronate in the cytoplasm. UDPglucoseNAD+ oxidoreductase (EC 1.1.1.22), encoded by g.242144.CDS.119 or g.242144.CDS.2610.
- aldehydo-D-xylose <=> D-xylulose in the cytoplasm. xylose isomerase (EC 5.3.1.5), encoded by g.242144.CDS.1636.